L-lysine degradation via saccharopine pathway in Flavobacterium aquaticum

Class: Amino-acid degradation. Proteins placed by automatic annotation (unreviewed entries).

Sub-pathway: glutaryl-CoA from L-lysine
Step 6 of 6: dihydrolipoyllysine-residue succinyltransferase (EC 2.3.1.61). Genes: B0I03_102380 (A0A327YTU4)
  N(6)-[(R)-dihydrolipoyl]-L-lysyl-[protein] + succinyl-CoA = N(6)-[(R)-S(8)-succinyldihydrolipoyl]-L-lysyl-[protein] + CoA [RHEA:15213]
